# Viral life cycle - HIV-1 - Pseudarthrobacter defluvii
KEGG pathway pdel03250
Organism: Pseudarthrobacter defluvii (Prokaryotes > Bacteria > Actinomycetota > Pseudarthrobacter)
Projected from a reference pathway through KEGG orthologs, so not all of it need apply to this organism.
Only part of this genome's gene assignments is listed here.
Class: Genetic Information Processing > Information processing in viruses

Genes
* JCQ34_00070: peptidylprolyl isomerase [K03767; EC 5.2.1.8]
